# Bacterial chemotaxis - Cupriavidus basilensis
KEGG pathway cbw02030
Organism: Cupriavidus basilensis (Prokaryotes > Bacteria > Betaproteobacteria > Cupriavidus)
The steps and any description are KEGG's general ones. This genome's genes are matched to them by orthology.
Class: Cellular Processes > Cell motility

[Interactions and regulation (reference wiring, genes placed by orthology)]
RR42_s3140 [cheA] activates RR42_s3135 [cheY]/RR42_s3149 [cheY], RR42_s3136 [cheB] and RR42_s1303 [cheV] by phosphorylation.
RR42_s3136 [cheB] activates and inhibits RR42_m1577 [mcp] group (RR42_m1577 [mcp], RR42_s0183 [mcp], RR42_s0594 [mcp], RR42_s1134 [mcp], RR42_s1325 [mcp], RR42_s1664 [mcp], RR42_s1748 [mcp], RR42_s2045 [mcp], RR42_s2406 [mcp], RR42_s2479 [mcp], RR42_s2512 [mcp], RR42_s2526 [mcp], RR42_s2925 [mcp], RR42_s3098 [mcp], RR42_s3146 [mcp], RR42_s3440 [mcp], RR42_m2592 [tsr], RR42_s2044 [tsr], RR42_s3152 [tsr]) and RR42_m0327 [aer]/RR42_s3147 [aer] by demethylation.
RR42_m0327 [aer]/RR42_s3147 [aer] activates the complex of RR42_s3139 [cheW]/RR42_s3148 [cheW] + RR42_s3140 [cheA].
RR42_m1577 [mcp] group activates the complex of RR42_s3139 [cheW]/RR42_s3148 [cheW] + RR42_s3140 [cheA].
RR42_s3135 [cheY]/RR42_s3149 [cheY] acts indirectly on the complex of RR42_s0530 [fliN] + RR42_s0531 [fliM] + RR42_s0570 [fliG].
The complex of RR42_s0530 [fliN] + RR42_s0531 [fliM] + RR42_s0570 [fliG] acts indirectly on the complex of RR42_s3142 [motA] + RR42_s3141 [motB].
RR42_s3137 [cheD] activates RR42_m1577 [mcp] group and RR42_m0327 [aer]/RR42_s3147 [aer].
RR42_s3138 [cheR] activates and inhibits RR42_m1577 [mcp] group and RR42_m0327 [aer]/RR42_s3147 [aer] by methylation.
RR42_s3134 [cheZ] inhibits RR42_s3135 [cheY]/RR42_s3149 [cheY] by dephosphorylation.
RR42_s0530 [fliN] inhibits RR42_s3135 [cheY]/RR42_s3149 [cheY] by dephosphorylation.
D-Ribose activates RR42_m0693 [rbsB]/RR42_s2531 [rbsB].
Serine activates RR42_m2592 [tsr]/RR42_s2044 [tsr]/RR42_s3152 [tsr].
RR42_m2592 [tsr]/RR42_s2044 [tsr]/RR42_s3152 [tsr] activates the complex of RR42_s3139 [cheW]/RR42_s3148 [cheW] + RR42_s3140 [cheA].

[Genes]
RR42_m1577: Methyl-accepting chemotaxis protein I (serine chemoreceptor protein) [K03406]
RR42_s0183: Methyl-accepting chemotaxis protein I (serine chemoreceptor protein) [K03406]
RR42_s0594: Methyl-accepting chemotaxis protein I (serine chemoreceptor protein) [K03406]
RR42_s1134: Methyl-accepting chemotaxis protein I (serine chemoreceptor protein) [K03406]
RR42_s1325: Methyl-accepting chemotaxis protein I (serine chemoreceptor protein) [K03406]
RR42_s1664: Methyl-accepting chemotaxis protein I (serine chemoreceptor protein) [K03406]
RR42_s1748: hypothetical protein [K03406]
RR42_s2045: Methyl-accepting chemotaxis protein I (serine chemoreceptor protein) [K03406]
RR42_s2406: Methyl-accepting chemotaxis protein I (serine chemoreceptor protein) [K03406]
RR42_s2479: Methyl-accepting chemotaxis protein [K03406]
RR42_s2512: Methyl-accepting chemotaxis protein I (serine chemoreceptor protein) [K03406]
RR42_s2526: Methyl-accepting chemotaxis protein I (serine chemoreceptor protein) [K03406]
RR42_s2925: Methyl-accepting chemotaxis protein I (serine chemoreceptor protein) [K03406]
RR42_s3098: Methyl-accepting chemotaxis protein I (serine chemoreceptor protein) [K03406]
RR42_s3146: Methyl-accepting chemotaxis protein I (serine chemoreceptor protein) [K03406]
RR42_s3440: Methyl-accepting chemotaxis protein I (serine chemoreceptor protein) [K03406]
RR42_m2592: Methyl-accepting chemotaxis protein I (serine chemoreceptor protein) [K05874]
RR42_s2044: Methyl-accepting chemotaxis protein I (serine chemoreceptor protein) [K05874]
RR42_s3152: Methyl-accepting chemotaxis protein I (serine chemoreceptor protein) [K05874]
RR42_m0327: Aerotaxis sensor receptor protein [K03776]
RR42_s3147: Aerotaxis sensor receptor protein [K03776]
RR42_m0693: Xylose ABC transporter, periplasmic xylose-binding protein XylF [K10439]
RR42_s2531: Ribose ABC transport system, periplasmic ribose-binding protein RbsB [K10439]
RR42_s3140: Signal transduction histidine kinase CheA [K03407; EC 2.7.13.3]
RR42_s3139: Positive regulator of CheA protein activity (CheW) [K03408]
RR42_s3148: Positive regulator of CheA protein activity (CheW) [K03408]
RR42_s3135: Chemotaxis regulator - transmits chemoreceptor signals to flagelllar motor components CheY [K03413]
RR42_s3149: Chemotaxis regulator - transmits chemoreceptor signals to flagelllar motor components CheY [K03413]
RR42_s3134: Chemotaxis response - phosphatase CheZ [K03414]
RR42_s3136: Chemotaxis response regulator protein-glutamate methylesterase CheB [K03412; EC 3.1.1.61, 3.5.1.44]
RR42_s1303: Chemotaxis protein CheV [K03415]
RR42_s3137: Chemotaxis protein CheD [K03411; EC 3.5.1.44]
RR42_s3138: Chemotaxis protein methyltransferase CheR [K00575; EC 2.1.1.80]
RR42_s0570: Flagellar motor switch protein FliG [K02410]
RR42_s0531: Flagellar motor switch protein FliM [K02416]
RR42_s0530: Flagellar motor switch protein FliN [K02417]
RR42_s3142: Flagellar motor rotation protein MotA [K02556]
RR42_s3141: Flagellar motor rotation protein MotB [K02557]
